A KEGG organism pathway
Organism: Xanthomonas dyei (Prokaryotes > Bacteria > other Gammaproteobacteria > Xanthomonas)
Genes are placed on KEGG's reference pathway by orthology. The organism may not use every step.

## Reaction sequence 1
(1) 5-Phospho-alpha-D-ribose 1-diphosphate + L-Glutamine => 5-Phosphoribosylamine. 5-Phosphoribosylamine + Diphosphate + L-Glutamate <=> L-Glutamine + 5-Phospho-alpha-D-ribose 1-diphosphate + H2O (R01072, EC 2.4.2.14). Catalysed by amidophosphoribosyltransferase: purF (NYR95_05840).
(2) 5-Phosphoribosylamine => 5'-Phosphoribosylglycinamide. ATP + 5-Phosphoribosylamine + Glycine <=> ADP + Orthophosphate + 5'-Phosphoribosylglycinamide (R04144, EC 6.3.4.13). Catalysed by phosphoribosylamine---glycine ligase: purD (NYR95_03065).
(3) 5'-Phosphoribosylglycinamide => 5'-Phosphoribosyl-N-formylglycinamide. 10-Formyltetrahydrofolate + 5'-Phosphoribosylglycinamide <=> Tetrahydrofolate + 5'-Phosphoribosyl-N-formylglycinamide (R04325, EC 2.1.2.2). Catalysed by phosphoribosylglycinamide formyltransferase 1: purN (NYR95_15910). Alternatively: Formate + ATP + 5'-Phosphoribosylglycinamide <=> ADP + Orthophosphate + 5'-Phosphoribosyl-N-formylglycinamide (R06974, EC 6.3.1.21). Catalysed by phosphoribosylglycinamide formyltransferase 2: purT (NYR95_06880).
(4) 5'-Phosphoribosyl-N-formylglycinamide => 2-(Formamido)-N1-(5'-phosphoribosyl)acetamidine. ATP + 5'-Phosphoribosyl-N-formylglycinamide + L-Glutamine + H2O <=> ADP + Orthophosphate + 2-(Formamido)-N1-(5'-phosphoribosyl)acetamidine + L-Glutamate (R04463, EC 6.3.5.3). Catalysed by phosphoribosylformylglycinamidine synthase: purL (NYR95_04280).
(5) 2-(Formamido)-N1-(5'-phosphoribosyl)acetamidine => Aminoimidazole ribotide. ATP + 2-(Formamido)-N1-(5'-phosphoribosyl)acetamidine <=> ADP + Orthophosphate + Aminoimidazole ribotide (R04208, EC 6.3.3.1). Catalysed by phosphoribosylformylglycinamidine cyclo-ligase: purM (NYR95_15895).
(6) Aminoimidazole ribotide => 5-Carboxyamino-1-(5-phospho-D-ribosyl)imidazole. ATP + Aminoimidazole ribotide + HCO3- <=> ADP + Orthophosphate + 5-Carboxyamino-1-(5-phospho-D-ribosyl)imidazole (R07404, EC 6.3.4.18). Catalysed by 5-(carboxyamino)imidazole ribonucleotide synthase: NYR95_14490.
(7) 5-Carboxyamino-1-(5-phospho-D-ribosyl)imidazole <=> 1-(5-Phospho-D-ribosyl)-5-amino-4-imidazolecarboxylate (R07405, EC 5.4.99.18). Catalysed by 5-(carboxyamino)imidazole ribonucleotide mutase: purE (NYR95_14495).
(8) 1-(5-Phospho-D-ribosyl)-5-amino-4-imidazolecarboxylate <=> 1-(5'-Phosphoribosyl)-5-amino-4-(N-succinocarboxamide)-imidazole. ATP + 1-(5-Phospho-D-ribosyl)-5-amino-4-imidazolecarboxylate + L-Aspartate <=> ADP + Orthophosphate + 1-(5'-Phosphoribosyl)-5-amino-4-(N-succinocarboxamide)-imidazole (R04591, EC 6.3.2.6). Catalysed by phosphoribosylaminoimidazole-succinocarboxamide synthase: NYR95_02815.
(9) 1-(5'-Phosphoribosyl)-5-amino-4-(N-succinocarboxamide)-imidazole <=> 1-(5'-Phosphoribosyl)-5-amino-4-imidazolecarboxamide. 1-(5'-Phosphoribosyl)-5-amino-4-(N-succinocarboxamide)-imidazole <=> Fumarate + 1-(5'-Phosphoribosyl)-5-amino-4-imidazolecarboxamide (R04559, EC 4.3.2.2). Catalysed by adenylosuccinate lyase: purB (NYR95_09145).
(10) 1-(5'-Phosphoribosyl)-5-amino-4-imidazolecarboxamide => 1-(5'-Phosphoribosyl)-5-formamido-4-imidazolecarboxamide. 10-Formyltetrahydrofolate + 1-(5'-Phosphoribosyl)-5-amino-4-imidazolecarboxamide <=> Tetrahydrofolate + 1-(5'-Phosphoribosyl)-5-formamido-4-imidazolecarboxamide (R04560, EC 2.1.2.3). Catalysed by phosphoribosylaminoimidazolecarboxamide formyltransferase / IMP cyclohydrolase: purH (NYR95_03075).
(11) 1-(5'-Phosphoribosyl)-5-formamido-4-imidazolecarboxamide <=> IMP. IMP + H2O <=> 1-(5'-Phosphoribosyl)-5-formamido-4-imidazolecarboxamide (R01127, EC 3.5.4.10). Catalysed by phosphoribosylaminoimidazolecarboxamide formyltransferase / IMP cyclohydrolase: purH.

## Reaction sequence 2 (genes listed for only part of it)
(1) AMP => IMP. Reaction R00181. No gene is listed for this step.
(2) IMP => Inosine. IMP + H2O <=> Inosine + Orthophosphate (R01126, EC 3.1.3.5). Catalysed by 5'-nucleotidase: NYR95_09455; 5'/3'-nucleotidase: surE (NYR95_10085).
(3) From the substrate of step 1: AMP => Adenosine. AMP + H2O <=> Adenosine + Orthophosphate (R00183, EC 3.1.3.5). Catalysed by 5'-nucleotidase: NYR95_09455; 5'/3'-nucleotidase: surE.
(4) Adenosine => Inosine. Adenosine + H2O <=> Inosine + Ammonia (R01560, EC 3.5.4.4). Catalysed by adenosine deaminase: NYR95_01775; purine-nucleoside/S-methyl-5'-thioadenosine phosphorylase / adenosine deaminase: pgeF (NYR95_16985).
(5) Inosine <=> Hypoxanthine. Inosine + Orthophosphate <=> Hypoxanthine + alpha-D-Ribose 1-phosphate (R01863, EC 2.4.2.1). Catalysed by purine-nucleoside/S-methyl-5'-thioadenosine phosphorylase / adenosine deaminase: pgeF.
(6) Hypoxanthine => Xanthine. Hypoxanthine + NAD+ + H2O <=> Xanthine + NADH + H+ (R01768, EC 1.17.1.4). Catalysed by xanthine dehydrogenase YagR molybdenum-binding subunit: NYR95_06600, NYR95_15590, NYR95_19610; xanthine dehydrogenase YagS FAD-binding subunit: NYR95_06605, NYR95_15595; xanthine dehydrogenase YagT iron-sulfur-binding subunit: NYR95_06610, paoA (NYR95_15600).
(7) Xanthine => Urate. Xanthine + NAD+ + H2O <=> Urate + NADH + H+ (R02103, EC 1.17.1.4). Catalysed by xanthine dehydrogenase YagR molybdenum-binding subunit: NYR95_06600, NYR95_15590, NYR95_19610; xanthine dehydrogenase YagS FAD-binding subunit: NYR95_06605, NYR95_15595; xanthine dehydrogenase YagT iron-sulfur-binding subunit: NYR95_06610, paoA.

## Reaction sequence 3
(1) IMP => Xanthosine 5'-phosphate. IMP + NAD+ + H2O <=> Xanthosine 5'-phosphate + NADH + H+ (R01130, EC 1.1.1.205). Catalysed by IMP dehydrogenase: guaB (NYR95_12375).
(2) Xanthosine 5'-phosphate => GMP. ATP + Xanthosine 5'-phosphate + Ammonia <=> AMP + Diphosphate + GMP (R01230, EC 6.3.5.2). Catalysed by GMP synthase (glutamine-hydrolysing): guaA (NYR95_12370), NYR95_22230. Alternatively: ATP + Xanthosine 5'-phosphate + L-Glutamine + H2O <=> AMP + Diphosphate + GMP + L-Glutamate (R01231, EC 6.3.5.2). Catalysed by GMP synthase (glutamine-hydrolysing): guaA, NYR95_22230.
(3) GMP <=> GDP. ATP + GMP <=> ADP + GDP (R00332, EC 2.7.4.8). Catalysed by guanylate kinase: gmk (NYR95_17855).
(4) GDP <=> GTP. ATP + GDP <=> ADP + GTP (R00330, EC 2.7.4.6). Catalysed by nucleoside-diphosphate kinase: ndk (NYR95_11560).

## Reaction sequence 4
(1) IMP => N6-(1,2-Dicarboxyethyl)-AMP. GTP + IMP + L-Aspartate <=> GDP + Orthophosphate + N6-(1,2-Dicarboxyethyl)-AMP (R01135, EC 6.3.4.4). Catalysed by adenylosuccinate synthase: NYR95_06380.
(2) N6-(1,2-Dicarboxyethyl)-AMP => AMP. N6-(1,2-Dicarboxyethyl)-AMP <=> Fumarate + AMP (R01083, EC 4.3.2.2). Catalysed by adenylosuccinate lyase: purB.
(3) AMP <=> ADP. ATP + AMP <=> 2 ADP (R00127, EC 2.7.4.3). Catalysed by adenylate kinase: NYR95_18080.
(4) ADP <=> ATP. ATP + NDP <=> ADP + Nucleoside triphosphate (R00331, EC 2.7.4.6). Catalysed by nucleoside-diphosphate kinase: ndk.

## Reaction sequence 5
(1) ADP => dADP. dADP + Thioredoxin disulfide + H2O <=> Thioredoxin + ADP (R02017, EC 1.17.4.1). Catalysed by ribonucleoside-diphosphate reductase alpha chain: NYR95_21460; ribonucleoside-diphosphate reductase beta chain: NYR95_21455.
(2) dADP <=> dATP. ATP + dADP <=> ADP + dATP (R01137, EC 2.7.4.6). Catalysed by nucleoside-diphosphate kinase: ndk.
(3) New starting compound: GDP => dGDP. dGDP + Thioredoxin disulfide + H2O <=> GDP + Thioredoxin (R02019, EC 1.17.4.1). Catalysed by ribonucleoside-diphosphate reductase alpha chain: NYR95_21460; ribonucleoside-diphosphate reductase beta chain: NYR95_21455.
(4) dGDP <=> dGTP. ATP + dGDP <=> ADP + dGTP (R01857, EC 2.7.4.6). Catalysed by nucleoside-diphosphate kinase: ndk.
(5) New starting compound: CDP => dCDP. dCDP + Thioredoxin disulfide + H2O <=> Thioredoxin + CDP (R02024, EC 1.17.4.1). Catalysed by ribonucleoside-diphosphate reductase alpha chain: NYR95_21460; ribonucleoside-diphosphate reductase beta chain: NYR95_21455.
(6) dCDP => dCTP. ATP + dCDP <=> ADP + dCTP (R02326, EC 2.7.4.6). Catalysed by nucleoside-diphosphate kinase: ndk.
(7) New starting compound: UDP => dUDP. dUDP + Thioredoxin disulfide + H2O <=> Thioredoxin + UDP (R02018, EC 1.17.4.1). Catalysed by ribonucleoside-diphosphate reductase alpha chain: NYR95_21460; ribonucleoside-diphosphate reductase beta chain: NYR95_21455.
(8) dUDP => dUTP. ATP + dUDP <=> ADP + dUTP (R02331, EC 2.7.4.6). Catalysed by nucleoside-diphosphate kinase: ndk.

## Reaction sequence 6 (genes listed for only part of it)
(1) Xanthine => Urate. Reaction R02103 (NYR95_06600, NYR95_15590, NYR95_19610, NYR95_06605, NYR95_15595, NYR95_06610, paoA), as in step 7 of reaction sequence 2.
(2) Urate => 5-Hydroxyisourate. Urate + NADH + H+ + Oxygen <=> 5-Hydroxyisourate + NAD+ + H2O (R09514, EC 1.14.13.113). Catalysed by FAD-dependent urate hydroxylase: hpyO (NYR95_01685).
(3) 5-Hydroxyisourate => 5-Hydroxy-2-oxo-4-ureido-2,5-dihydro-1H-imidazole-5-carboxylate. 5-Hydroxyisourate + H2O <=> 5-Hydroxy-2-oxo-4-ureido-2,5-dihydro-1H-imidazole-5-carboxylate (R06601, EC 3.5.2.17). Catalysed by 5-hydroxyisourate hydrolase: uraH (NYR95_01680).
(4) 5-Hydroxy-2-oxo-4-ureido-2,5-dihydro-1H-imidazole-5-carboxylate => (S)-Allantoin. 5-Hydroxy-2-oxo-4-ureido-2,5-dihydro-1H-imidazole-5-carboxylate <=> (S)-Allantoin + CO2 (R06604, EC 4.1.1.97). Catalysed by 2-oxo-4-hydroxy-4-carboxy-5-ureidoimidazoline decarboxylase: uraD (NYR95_01690).
(5) (S)-Allantoin <=> Allantoate. (S)-Allantoin + H2O <=> Allantoate (R02425, EC 3.5.2.5). Catalysed by allantoinase: puuE (NYR95_01700).
(6) Allantoate <=> Urea. Reaction R02422. No gene is listed for this step.

## Reaction sequence 7 (genes listed for only part of it)
(1) GMP => Guanosine. GMP + H2O <=> Guanosine + Orthophosphate (R01227, EC 3.1.3.5). Catalysed by 5'-nucleotidase: NYR95_09455; 5'/3'-nucleotidase: surE.
(2) Guanosine <=> Guanine. Guanosine + Orthophosphate <=> Guanine + alpha-D-Ribose 1-phosphate (R02147, EC 2.4.2.1). Catalysed by purine-nucleoside/S-methyl-5'-thioadenosine phosphorylase / adenosine deaminase: pgeF.
(3) Guanine => Xanthine. Reaction R01676. No gene is listed for this step.
(4) Xanthine => Urate. Reaction R02103 (NYR95_06600, NYR95_15590, NYR95_19610, NYR95_06605, NYR95_15595, NYR95_06610, paoA), as in step 7 of reaction sequence 2.

## Further reactions
D-Ribose 5-phosphate => 5-Phospho-alpha-D-ribose 1-diphosphate. ATP + D-Ribose 5-phosphate <=> AMP + 5-Phospho-alpha-D-ribose 1-diphosphate (R01049, EC 2.7.6.1). Catalysed by ribose-phosphate pyrophosphokinase: NYR95_05435.
1-(5'-Phosphoribosyl)-5-amino-4-imidazolecarboxamide <=> 5-Amino-4-imidazolecarboxyamide. 1-(5'-Phosphoribosyl)-5-amino-4-imidazolecarboxamide + Diphosphate <=> 5-Amino-4-imidazolecarboxyamide + 5-Phospho-alpha-D-ribose 1-diphosphate (R04378, EC 2.4.2.7). Catalysed by adenine phosphoribosyltransferase: NYR95_12930.
AMP => Adenine. AMP + H2O <=> Adenine + D-Ribose 5-phosphate (R00182, EC 3.2.2.4). Catalysed by pyrimidine/purine-5'-nucleotide nucleosidase: ppnN (NYR95_14460).
Hypoxanthine => IMP. IMP + Diphosphate <=> Hypoxanthine + 5-Phospho-alpha-D-ribose 1-diphosphate (R01132, EC 2.4.2.8). Catalysed by hypoxanthine phosphoribosyltransferase: NYR95_08160.
dAMP <=> dADP. ATP + dAMP <=> ADP + dADP (R01547, EC 2.7.4.3). Catalysed by adenylate kinase: NYR95_18080.
dAMP <=> Deoxyadenosine. dAMP + H2O <=> Deoxyadenosine + Orthophosphate (R02088, EC 3.1.3.5). Catalysed by 5'-nucleotidase: NYR95_09455; 5'/3'-nucleotidase: surE.
Deoxyadenosine => Deoxyinosine. Deoxyadenosine + H2O <=> Deoxyinosine + Ammonia (R02556, EC 3.5.4.4). Catalysed by adenosine deaminase: NYR95_01775.
AMP <=> Adenine. AMP + Diphosphate <=> Adenine + 5-Phospho-alpha-D-ribose 1-diphosphate (R00190, EC 2.4.2.7). Catalysed by adenine phosphoribosyltransferase: NYR95_12930.
Adenosine <=> AMP. ATP + Adenosine <=> ADP + AMP (R00185, EC 2.7.1.20). Catalysed by adenosine kinase: NYR95_03930.
Adenosine <=> Adenine. Adenosine + Orthophosphate <=> Adenine + alpha-D-Ribose 1-phosphate (R01561, EC 2.4.2.1). Catalysed by purine-nucleoside/S-methyl-5'-thioadenosine phosphorylase / adenosine deaminase: pgeF.
Xanthine => Xanthosine 5'-phosphate. Xanthosine 5'-phosphate + Diphosphate <=> Xanthine + 5-Phospho-alpha-D-ribose 1-diphosphate (R02142, EC 2.4.2.8). Catalysed by hypoxanthine phosphoribosyltransferase: NYR95_08160.
Xanthosine 5'-phosphate => Xanthosine. Xanthosine 5'-phosphate + H2O <=> Xanthosine + Orthophosphate (R02719, EC 3.1.3.5). Catalysed by 5'-nucleotidase: NYR95_09455; 5'/3'-nucleotidase: surE.
Allantoate => (S)-Ureidoglycine. Allantoate + H2O <=> (S)-Ureidoglycine + Ammonia + CO2 (R02423, EC 3.5.3.9). Catalysed by allantoate deiminase: NYR95_01710.
(S)-Ureidoglycine => Glycine + Oxalureate. (S)-Ureidoglycine + Glyoxylate <=> Glycine + Oxalureate (R10908, EC 2.6.1.112). Catalysed by (S)-ureidoglycine---glyoxylate transaminase: NYR95_01705.
P1,P4-Bis(5'-adenosyl)tetraphosphate => ADP. P1,P4-Bis(5'-adenosyl)tetraphosphate + H2O <=> 2 ADP (R00125, EC 3.6.1.41). Catalysed by bis(5'-nucleosyl)-tetraphosphatase (symmetrical): NYR95_05000.
ATP => AMP. ATP + H2O <=> AMP + Diphosphate (R00087, EC 3.6.1.9). Catalysed by nucleoside triphosphate diphosphatase: mazG (NYR95_16085).
ATP => 3',5'-Cyclic AMP. ATP <=> 3',5'-Cyclic AMP + Diphosphate (R00089, EC 4.6.1.1). Catalysed by adenylate cyclase: NYR95_08135.
Guanine => GMP. GMP + Diphosphate <=> Guanine + 5-Phospho-alpha-D-ribose 1-diphosphate (R01229, EC 2.4.2.8). Catalysed by hypoxanthine phosphoribosyltransferase: NYR95_08160.
dGTP => dGMP. dGTP + H2O <=> dGMP + Diphosphate (R01855, EC 3.6.1.-). Catalysed by XTP/dITP diphosphohydrolase: rdgB (NYR95_17875).
dGMP <=> Deoxyguanosine. dGMP + H2O <=> Deoxyguanosine + Orthophosphate (R01968, EC 3.1.3.5). Catalysed by 5'-nucleotidase: NYR95_09455; 5'/3'-nucleotidase: surE.
dGMP <=> dGDP. ATP + dGMP <=> ADP + dGDP (R02090, EC 2.7.4.8). Catalysed by guanylate kinase: gmk.
N6-Succino-2-amino-2'-deoxyadenylate => dZMP. N6-Succino-2-amino-2'-deoxyadenylate <=> dZMP + Fumarate (R12851, EC 4.3.2.2). Catalysed by adenylosuccinate lyase: purB.
dZMP => dZDP. dZMP + ATP <=> dZDP + ADP (R12852, EC 2.7.4.8). Catalysed by guanylate kinase: gmk.
dZDP => dZTP. dZDP + ATP <=> dZTP + ADP (R12853, EC 2.7.4.6). Catalysed by nucleoside-diphosphate kinase: ndk.
GTP => GMP. GTP + H2O <=> GMP + Diphosphate (R00426, EC 3.6.1.9). Catalysed by nucleoside triphosphate diphosphatase: mazG.
GTP => Guanosine 3'-diphosphate 5'-triphosphate. ATP + GTP <=> AMP + Guanosine 3'-diphosphate 5'-triphosphate (R00429, EC 2.7.6.5). Catalysed by GTP pyrophosphokinase: NYR95_16410; GTP diphosphokinase / guanosine-3',5'-bis(diphosphate) 3'-diphosphatase: NYR95_17800.
Guanosine 3'-diphosphate 5'-triphosphate <=> Guanosine 3',5'-bis(diphosphate). Guanosine 3'-diphosphate 5'-triphosphate + H2O <=> Guanosine 3',5'-bis(diphosphate) + Orthophosphate (R03409, EC 3.6.1.11, 3.6.1.40). Catalysed by exopolyphosphatase / guanosine-5'-triphosphate,3'-diphosphate pyrophosphatase: ppx (NYR95_05885).
Guanosine 3',5'-bis(diphosphate) <=> GDP. Guanosine 3',5'-bis(diphosphate) + H2O <=> GDP + Diphosphate (R00336, EC 3.1.7.2). Catalysed by GTP diphosphokinase / guanosine-3',5'-bis(diphosphate) 3'-diphosphatase: NYR95_17800.
GTP => 3',5'-Cyclic GMP. GTP <=> 3',5'-Cyclic GMP + Diphosphate (R00434, EC 4.6.1.1). Catalysed by adenylate cyclase: NYR95_08135.
IDP <=> ITP. ATP + IDP <=> ADP + ITP (R00722, EC 2.7.4.6). Catalysed by nucleoside-diphosphate kinase: ndk.
ITP => IMP. ITP + H2O <=> IMP + Diphosphate (R00720, EC 3.6.1.66). Catalysed by XTP/dITP diphosphohydrolase: rdgB; nucleoside triphosphate diphosphatase: mazG.
ADP-ribose => D-Ribose 5-phosphate. ADP-ribose + H2O <=> AMP + D-Ribose 5-phosphate (R01054, EC 3.6.1.13, 3.6.1.-). Catalysed by ADP-ribose diphosphatase: NYR95_05245; ADP compounds hydrolase: nudE (NYR95_16095).
alpha-D-Ribose 1-phosphate <=> D-Ribose 5-phosphate (R01057, EC 5.4.2.2). Catalysed by phosphomannomutase / phosphoglucomutase: NYR95_18765, NYR95_20670.
XTP => Xanthosine 5'-phosphate. XTP + H2O <=> Xanthosine 5'-phosphate + Diphosphate (R02720, EC 3.6.1.66). Catalysed by XTP/dITP diphosphohydrolase: rdgB.
dIDP <=> dITP. ATP + dIDP <=> ADP + dITP (R03530, EC 2.7.4.6). Catalysed by nucleoside-diphosphate kinase: ndk.
dITP => 2'-Deoxyinosine 5'-phosphate. dITP + H2O <=> 2'-Deoxyinosine 5'-phosphate + Diphosphate (R03531, EC 3.6.1.66). Catalysed by XTP/dITP diphosphohydrolase: rdgB.
3'-AMP => Adenosine. 3'-AMP + H2O <=> Adenosine + Orthophosphate (R01562, EC 3.1.3.6). Catalysed by 5'/3'-nucleotidase: surE.
Guanosine 3'-phosphate => Guanosine. Guanosine 3'-phosphate + H2O <=> Guanosine + Orthophosphate (R02148, EC 3.1.3.6). Catalysed by 5'/3'-nucleotidase: surE.
Sulfate => Adenylyl sulfate. ATP + Sulfate <=> Diphosphate + Adenylyl sulfate (R00529, EC 2.7.7.4). Catalysed by bifunctional enzyme CysN/CysC: cysN (NYR95_17380); sulfate adenylyltransferase subunit 2: cysD (NYR95_17385).
Adenylyl sulfate => 3'-Phosphoadenylyl sulfate. ATP + Adenylyl sulfate <=> ADP + 3'-Phosphoadenylyl sulfate (R00509, EC 2.7.1.25). Catalysed by bifunctional enzyme CysN/CysC: cysN.

The pathway described above: Purine metabolism - Xanthomonas dyei
KEGG pathway xdy00230
Class: Metabolism > Nucleotide metabolism

## Modules complete in this genome
De novo purine biosynthesis, PRPP + glutamine => IMP (M00048)
Adenine ribonucleotide biosynthesis, IMP => ADP,ATP (M00049)
Guanine ribonucleotide biosynthesis, IMP => GDP,GTP (M00050)
Deoxyribonucleotide biosynthesis, ADP/GDP/CDP/UDP => dATP/dGTP/dCTP/dUTP (M00053)
PRPP biosynthesis, ribose-5P => PRPP (M00005)
Adenine ribonucleotide degradation, AMP => Urate (M00958)
